MapMan bin: Cell division > endoreduplication > somatic DNA topoisomerase VI complex > subunit TOP6B
Species: Solanum lycopersicum
Database: MapMan bin assignment (MapMan store resource 539)
Identifier: 13.9.1.2
Parent bin: Cell division > endoreduplication > somatic DNA topoisomerase VI complex

Genes assigned to this bin (6):
- Solyc11g028340
- Solyc12g036030
- Solyc11g028350
- Solyc11g028330
- Solyc11g028310
- LOC101263928 (DNA topoisomerase 6 subunit B)
